One subsystem of Gut microbiome atlas model msp_1389, a genome-scale metabolic model of unclassified Anaeroplasmataceae (metagenomic species pangenome msp_1389): 9 reactions.
The model file names no subsystems; reactions are grouped by the subsystem or pathway that their identifiers have in BiGG, VMH, KEGG or MetaCyc, so a group may be only a fragment of its pathway.

1. 5,10-methylenetetrahydrofolate:NADP+ oxidoreductase, EC 1.5.1.5
   NADP + 5-10-Methylenetetrahydrofolate <=> NADPH + 5-10-Methenyltetrahydrofolate  (cytosol)

2. 5,10-Methenyltetrahydrofolate 5-hydrolase(decyclizing), EC 3.5.4.9, 6.3.4.3
   H2O + 5-10-Methenyltetrahydrofolate <=> H+ + 10-Formyltetrahydrofolate  (cytosol)

3. 10-Formyltetrahydrofolate:L-methionyl-tRNA N-formyltransferase, EC 2.1.2.9
   10-Formyltetrahydrofolate + L-Methionyl-tRNA => H+ + Tetrahydrofolate + N-Formylmethionyl-tRNA  (cytosol)

4. Formate:tetrahydrofolate ligase (ADP-forming), EC 3.5.4.9, 6.3.4.3
   ATP + Formate + Tetrahydrofolate => ADP + Phosphate + 10-Formyltetrahydrofolate  (cytosol)

5. 5,6,7,8-Tetrahydrofolate:NAD+ oxidoreductase, EC 1.5.1.3
   2 NAD + Tetrahydrofolate <=> 2 NADH + 2 H+ + Folate  (cytosol)

6. rxn03005, EC 2.1.2.2
   H2O + 5-10-Methenyltetrahydrofolate + GAR => 2 H+ + Tetrahydrofolate + N-Formyl-GAR  (cytosol)

7. 5-Formiminotetrahydrofolate ammonia-lyase (cyclizing), EC 4.3.1.4
   2 H+ + 5-Formiminotetrahydrofolate => NH3 + 5-10-Methenyltetrahydrofolate  (cytosol)

8. 5-Formyltetrahydrofolate:L-glutamate N-formiminotransferase, EC 2.1.2.5
   L-Glutamate + 5-Formyltetrahydrofolate => H+ + Tetrahydrofolate + N-Formyl-L-glutamate  (cytosol)

9. 5-methyltetrahydrofolate:ferredoxin oxidoreductase, EC 1.5.7.1
   2 H+ + 5-10-Methylenetetrahydrofolate + 2 Reducedferredoxin => 5-Methyltetrahydrofolate + 2 Oxidizedferredoxin  (cytosol)

Subsystem: One carbon pool by folate